Organism: Bacillus gaemokensis. Proteins placed by automatic annotation (unreviewed entries).

Other members. Genes: resA (BAGA_07175, A0A073KMX8)

Pathway: cytochrome c assembly (protein modification) in Bacillus gaemokensis.
